Target: PHPT1
Organism: Homo sapiens
Evidence: text mining, prediction, high-throughput screens or automatic expansion of pathway diagrams; not curated as such by hand
Identifier: Q9NRX4
Protein name: 14 kDa phosphohistidine phosphatase

Text-mined or predicted regulation:
FOS (Protein c-Fos) regulates transcription of PHPT1 [PAZAR, DoRothEA confidence D; PMID 20139302]
HIF1A (Hypoxia-inducible factor 1-alpha) regulates transcription of PHPT1 [HTRIdb, PAZAR, DoRothEA confidence D; PMID 19828020]
Transcription factors without a cited paper, each regulates transcription of PHPT1: ARID2, E2F1, ESR2, MAZ, ZHX1 [ReMap, DoRothEA confidence D]; CEBPA, E2F4, ETS1, TP53, ZNF263 [PAZAR, DoRothEA confidence D]; HBP1, IRF3 [ARACNe-GTEx, ReMap, DoRothEA confidence C]; SMARCB1 [ENCODE-proximal]